One subsystem of EMBL GEMs Richelia intracellularis HH01, a genome-scale metabolic model of Richelia intracellularis HH01: 3 reactions and 1 gene.
The model file names no subsystems; reactions are grouped by the subsystem or pathway that their identifiers have in BiGG, VMH, KEGG or MetaCyc, so a group may be only a fragment of its pathway.

1. Thymidylate synthase (FAD dependent), EC 2.1.1.148
   DUMP + H+ + 5,10-Methylenetetrahydrofolate + Nicotinamide adenine dinucleotide phosphate - reduced -> DTMP + Nicotinamide adenine dinucleotide phosphate + 5,6,7,8-Tetrahydrofolate  (cytosol)

2. Pyruvate kinase(5), EC 2.7.1.40
   H+ + IDP + Phosphoenolpyruvate -> ITP + Pyruvate  (cytosol)
   Genes: WP_008235186.1

3. Uridine kinase (ITP:Uridine), EC 2.7.1.48
   ITP + Uridine -> H+ + IDP + UMP  (cytosol)

Subsystem: Pyrimidine metabolism